# N-Glycan biosynthesis - Linepithema humile (Argentine ant)
KEGG pathway lhu00510
Organism: Linepithema humile (Argentine ant) (Eukaryotes > Animals > Insects > Hymenoptera)
Projected from a reference pathway through KEGG orthologs, so not all of it need apply to this organism.
Class: Metabolism > Glycan biosynthesis and metabolism

N-glycans or asparagine-linked glycans are major constituents of glycoproteins in eukaryotes. N-glycans are covalently attached to asparagine with the consensus sequence of Asn-X-Ser/Thr by an N-glycosidic bond, GlcNAc b1- Asn. Biosynthesis of N-glycans begins on the cytoplasmic face of the ER membrane with the transferase reaction of UDP-GlcNAc and the lipid-like precursor P-Dol (dolichol phosphate) to generate GlcNAc a1- PP-Dol. After sequential addition of monosaccharides by ALG glycosyltransferases, the N-glycan precursor is attached by the OST (oligosaccharyltransferase) complex to the polypeptide chain that is being synthesized and translocated through the ER membrane. The protein-bound N-glycan precursor is subsequently trimmed, extended, and modified in the ER and Golgi by a complex series of reactions catalyzed by membrane-bound glycosidases and glycosyltransferases. N-glycans thus synthesized are classified into three types: high-mannose type, complex type, and hybrid type. Defects in N-glycan biosynthesis lead to a variety of human diseases known as congenital disorders of glycosylation.

N-glycan precursor trimming (module M00073, complete in this genome):
1) (Glc)3 (GlcNAc)2 (Man)9 (Asn)1 => (Glc)2 (GlcNAc)2 (Man)9 (Asn)1. H2O + G00009 <=> beta-D-Glucose + G00171 (R05979, EC 3.2.1.106). Catalysed by mannosyl-oligosaccharide glucosidase: GCS1 (105674772).
2) (Glc)2 (GlcNAc)2 (Man)9 (Asn)1 => (Glc)1 (GlcNAc)2 (Man)9 (Asn)1. H2O + G00171 <=> D-Glucose + G00010 (R05980, EC 3.2.1.207). Catalysed by mannosyl-oligosaccharide alpha-1,3-glucosidase: GCS2alpha (105669333).
3) (Glc)1 (GlcNAc)2 (Man)9 (Asn)1 => (GlcNAc)2 (Man)9 (Asn)1. H2O + G00010 <=> D-Glucose + G00011 (R05981, EC 3.2.1.207). Catalysed by mannosyl-oligosaccharide alpha-1,3-glucosidase: GCS2alpha.
4) (GlcNAc)2 (Man)9 (Asn)1 => (GlcNAc)2 (Man)8 (Asn)1. H2O + G00011 <=> D-Mannose + G10694 (R06722, EC 3.2.1.209). Catalysed by endoplasmic reticulum Man9GlcNAc2 1,2-alpha-mannosidase: alpha-Man-Ib (105669682).
5) (GlcNAc)2 (Man)8 (Asn)1 => (GlcNAc)2 (Man)5 (Asn)1. G10694 + 3 H2O <=> G00012 + 3 D-Mannose (R12479, EC 3.2.1.113). Catalysed by mannosyl-oligosaccharide alpha-1,2-mannosidase: alpha-Man-Ia (105669398).

N-glycan precursor biosynthesis (module M00055, partly present):
1) Dolichyl phosphate => N-Acetyl-D-glucosaminyldiphosphodolichol. UDP-N-acetyl-alpha-D-glucosamine + Dolichyl phosphate <=> UMP + N-Acetyl-D-glucosaminyldiphosphodolichol (R05969, EC 2.7.8.15). Catalysed by UDP-N-acetylglucosamine--dolichyl-phosphate N-acetylglucosaminephosphotransferase: Alg7 (105672182).
2) N-Acetyl-D-glucosaminyldiphosphodolichol => N,N'-Chitobiosyldiphosphodolichol. UDP-N-acetyl-D-glucosamine + N-Acetyl-D-glucosaminyldiphosphodolichol <=> UDP + N,N'-Chitobiosyldiphosphodolichol (R05970, EC 2.4.1.141). Catalysed by beta-1,4-N-acetylglucosaminyltransferase: Alg13 (105677572).
3) N,N'-Chitobiosyldiphosphodolichol => (GlcNAc)2 (Man)1 (PP-Dol)1. GDP-D-mannose + N,N'-Chitobiosyldiphosphodolichol <=> GDP + G00003 (R05972, EC 2.4.1.142). Catalysed by beta-1,4-mannosyltransferase: 105671350.
4) (GlcNAc)2 (Man)1 (PP-Dol)1 => (GlcNAc)2 (Man)2 (PP-Dol)1. GDP-D-mannose + G00003 <=> GDP + G00004 (R05973, EC 2.4.1.132). Catalysed by alpha-1,3/alpha-1,6-mannosyltransferase: Alg2 (105679897).
5) (GlcNAc)2 (Man)2 (PP-Dol)1 => (GlcNAc)2 (Man)3 (PP-Dol)1. GDP-D-mannose + G00004 <=> GDP + G00005 (R06238, EC 2.4.1.257). Catalysed by alpha-1,3/alpha-1,6-mannosyltransferase: Alg2.
6) (GlcNAc)2 (Man)3 (PP-Dol)1 => (GlcNAc)2 (Man)4 (PP-Dol)1. G00005 + GDP-D-mannose <=> G10526 + GDP (R06127, EC 2.4.1.131). Catalysed by alpha-1,2-mannosyltransferase: Alg11 (105678417).
7) (GlcNAc)2 (Man)4 (PP-Dol)1 => (GlcNAc)2 (Man)5 (PP-Dol)1. G10526 + GDP-D-mannose <=> G00006 + GDP (R06128, EC 2.4.1.131). Catalysed by alpha-1,2-mannosyltransferase: Alg11.
8) (GlcNAc)2 (Man)5 (PP-Dol)1 => (GlcNAc)2 (Man)6 (PP-Dol)1. Dolichyl phosphate D-mannose + G00006 <=> Dolichyl phosphate + G10595 (R06258, EC 2.4.1.258). Catalysed by alpha-1,3-mannosyltransferase: Alg3 (105668510).
9) (GlcNAc)2 (Man)6 (PP-Dol)1 => (GlcNAc)2 (Man)7 (PP-Dol)1. Dolichyl phosphate D-mannose + G10595 <=> Dolichyl phosphate + G10596 (R06259, EC 2.4.1.259). Catalysed by alpha-1,2-mannosyltransferase: Alg9 (105677963).
10) (GlcNAc)2 (Man)7 (PP-Dol)1 => (GlcNAc)2 (Man)8 (PP-Dol)1. Dolichyl phosphate D-mannose + G10596 <=> Dolichyl phosphate + G10597 (R06260, EC 2.4.1.260). Catalysed by alpha-1,6-mannosyltransferase: Alg12 (105677564).
11) (GlcNAc)2 (Man)8 (PP-Dol)1 => (GlcNAc)2 (Man)9 (PP-Dol)1. Dolichyl phosphate D-mannose + G10597 <=> Dolichyl phosphate + G00007 (R06261, EC 2.4.1.261). Catalysed by alpha-1,2-mannosyltransferase: Alg9.
12) From the substrate of step 1: Dolichyl phosphate => Dolichyl beta-D-glucosyl phosphate. UDP-glucose + Dolichyl phosphate <=> UDP + Dolichyl beta-D-glucosyl phosphate (R01005, EC 2.4.1.117). Catalysed by dolichyl-phosphate beta-glucosyltransferase: wol (105679528).
13) Dolichyl beta-D-glucosyl phosphate + (GlcNAc)2 (Man)9 (PP-Dol)1 => (Glc)1 (GlcNAc)2 (Man)9 (PP-Dol)1. Dolichyl D-glucosyl phosphate + G00007 <=> Dolichyl phosphate + G10598 (R06262, EC 2.4.1.267). Catalysed by alpha-1,3-glucosyltransferase: gny (105678272).
14) (Glc)1 (GlcNAc)2 (Man)9 (PP-Dol)1 => (Glc)2 (GlcNAc)2 (Man)9 (PP-Dol)1. Dolichyl D-glucosyl phosphate + G10598 <=> Dolichyl phosphate + G10599 (R06263, EC 2.4.1.265). Catalysed by alpha-1,3-glucosyltransferase: xit (105677029).
15) (Glc)2 (GlcNAc)2 (Man)9 (PP-Dol)1 => (Glc)3 (GlcNAc)2 (Man)9 (PP-Dol)1. Dolichyl D-glucosyl phosphate + G10599 <=> Dolichyl phosphate + G00008 (R06264, EC 2.4.1.256). Catalysed by alpha-1,2-glucosyltransferase: Alg10 (105668917).

N-glycan biosynthesis, complex type (module M00075, partly present):
1) (GlcNAc)3 (Man)5 (Asn)1 => (GlcNAc)3 (Man)3 (Asn)1. G00013 + 2 H2O <=> G00014 + 2 alpha-D-Mannose (R05984, EC 3.2.1.114). Catalysed by alpha-mannosidase II: alpha-Man-IIa (105674564).
2) (GlcNAc)3 (Man)3 (Asn)1 => (GlcNAc)4 (Man)3 (Asn)1. UDP-N-acetyl-D-glucosamine + G00014 <=> UDP + G00015 (R05985, EC 2.4.1.143). Catalysed by alpha-1,6-mannosyl-glycoprotein beta-1,2-N-acetylglucosaminyltransferase: Mgat2 (105674886).
3) (GlcNAc)4 (Man)3 (Asn)1 => (GlcNAc)5 (Man)3 (Asn)1. UDP-N-acetyl-D-glucosamine + G00015 <=> UDP + G00019 (R05986, EC 2.4.1.144). Catalysed by beta-1,4-mannosyl-glycoprotein beta-1,4-N-acetylglucosaminyltransferase: Mgat3 (105672181).
4) From the product of step 2: (GlcNAc)4 (Man)3 (Asn)1 => (GlcNAc)5 (Man)3 (Asn)1. UDP-N-acetyl-D-glucosamine + G00015 <=> UDP + G00020 (R05987, EC 2.4.1.145). Catalysed by alpha-1,3-mannosylglycoprotein beta-1,4-N-acetylglucosaminyltransferase A/B: Mgat4a (105672071).
5) (GlcNAc)5 (Man)3 (Asn)1 => (GlcNAc)6 (Man)3 (Asn)1. Reaction R05991. No gene is listed for this step.
6) (GlcNAc)6 (Man)3 (Asn)1 => (GlcNAc)7 (Man)3 (Asn)1. Reaction R05992. No gene is listed for this step.
7) From the product of step 2: (GlcNAc)4 (Man)3 (Asn)1 => Core fucose. GDP-L-fucose + G00015 <=> GDP + Core fucose (R05988, EC 2.4.1.68). Catalysed by glycoprotein 6-alpha-L-fucosyltransferase: FucT6 (105678578).
8) Core fucose => (Gal)2 (GlcNAc)4 (LFuc)1 (Man)3 (Asn)1. Reaction R05989. No gene is listed for this step.
9) (Gal)2 (GlcNAc)4 (LFuc)1 (Man)3 (Asn)1 => DS 3. Reaction R05990. No gene is listed for this step.

Further reactions:
(Glc)3 (GlcNAc)2 (Man)9 (PP-Dol)1 + Protein asparagine => Dolichyl diphosphate + (Glc)3 (GlcNAc)2 (Man)9 (Asn)1. Protein asparagine + G00008 <=> Dolichyl diphosphate + G00009 (R05976, EC 2.4.99.18). Catalysed by dolichyl-diphosphooligosaccharide---protein glycosyltransferase subunit 4: 105680034; dolichyl-diphosphooligosaccharide---protein glycosyltransferase: Stt3A (105674120), Stt3B (105679579); dolichyl-diphosphooligosaccharide---protein glycosyltransferase subunit 1 (ribophorin I): Rpn1 (105670163); dolichyl-diphosphooligosaccharide---protein glycosyltransferase subunit 2 (ribophorin II): OstDelta (105677270); dolichyl-diphosphooligosaccharide---protein glycosyltransferase subunit DAD1/OST2: Dad1 (105676272); dolichyl-diphosphooligosaccharide---protein glycosyltransferase subunit DDOST/WBP1: Ost48 (105674361); dolichyl-diphosphooligosaccharide---protein glycosyltransferase subunit MAGT1/TUSC3: Ostgamma (105676051); oligosaccharyltransferase complex subunit OSTC: 105671289; transmembrane protein 258: kud (105672051); dolichyl-diphosphooligosaccharide--protein glycosyltransferase subunit KCP2: 105675997.
Dolichol => Dolichyl phosphate. CTP + Dolichol <=> CDP + Dolichyl phosphate (R01018, EC 2.7.1.108). Catalysed by dolichol kinase: Dolk (105674181).
GDP-mannose + Dolichyl phosphate => Dolichyl phosphate D-mannose. GDP-mannose + Dolichyl phosphate <=> GDP + Dolichyl phosphate D-mannose (R01009, EC 2.4.1.83). Catalysed by dolichol-phosphate mannosyltransferase: Dpm1 (105668309); dolichol phosphate-mannose biosynthesis regulatory protein: Dpm2 (105676254).
(GlcNAc)2 (Man)5 (Asn)1 => (GlcNAc)3 (Man)5 (Asn)1. UDP-N-acetyl-D-glucosamine + G00012 <=> UDP + G00013 (R05983, EC 2.4.1.101). Catalysed by alpha-1,3-mannosyl-glycoprotein beta-1,2-N-acetylglucosaminyltransferase: Mgat1 (105669177).
Dolichyl diphosphate => Dolichyl phosphate. Dolichyl diphosphate + H2O <=> Dolichyl phosphate + Orthophosphate (R01004, EC 3.6.1.43). Catalysed by dolichyldiphosphatase: 105668071.
Polyprenol => Dolichol. Dolichol + NADP+ <=> Polyprenol + NADPH + H+ (R12299, EC 1.3.1.94). Catalysed by 3-oxo-5-alpha-steroid 4-dehydrogenase 3 / polyprenol reductase: 105676052.
ditrans,polycis-Polyprenal => Dolichal. Dolichal + NADP+ <=> ditrans,polycis-Polyprenal + NADPH + H+ (R13444, EC 1.3.1.94). Catalysed by 3-oxo-5-alpha-steroid 4-dehydrogenase 3 / polyprenol reductase: 105676052.

Interactions and regulation (reference wiring, genes placed by orthology):
Key: -> activation, -| inhibition, => induced expression, =| repressed expression, --- binding, -+- dissociation, ..> indirect effect, -/- lost interaction, ... state change.
alpha-Man-Ib is linked to alpha-Man-Ia (relation type not given)
alpha-Man-Ia is linked to Mgat1 (relation type not given)

Modules complete in this genome:
N-glycosylation by oligosaccharyltransferase (M00072)
N-glycan precursor trimming (M00073)
